Organism: Desulfoscipio gibsoniae DSM 7213, genome GCF_000233715.2 (Clostridia); 9 of 11 orthologous groups of one pathway present.

- ThiC, 4-amino-2-methyl-5-hydroxymethylpyrimidine (HMP) synthase ThiC (COG0422; EC 4.1.99.17): DESGI_RS04130 (WP_006521071.1, 432 aa), DESGI_RS05155 (WP_006521285.1, 432 aa), DESGI_RS05160 (WP_006521286.1, 426 aa)
  5-amino-1-(5-phospho-beta-D-ribosyl)imidazole + S-adenosyl-L-methionine = 4-amino-2-methyl-5-(phosphooxymethyl)pyrimidine + CO + 5'-deoxyadenosine + formate + L-methionine + 3 H(+)
- ThiD, Hydroxymethylpyrimidine/phosphomethylpyrimidine kinase (COG0351; EC 2.7.1.49;EC 2.7.4.7): DESGI_RS00815 (WP_006523244.1, 262 aa)
  4-amino-5-hydroxymethyl-2-methylpyrimidine + ATP = 4-amino-2-methyl-5-(phosphooxymethyl)pyrimidine + ADP + H(+); 4-amino-2-methyl-5-(phosphooxymethyl)pyrimidine + ATP = 4-amino-2-methyl-5-(diphosphooxymethyl)pyrimidine + ADP
- ThiS, Sulfur carrier protein ThiS (COG2104): DESGI_RS04105 (WP_006521066.1, 66 aa)
- ThiE, Thiamine monophosphate synthase (COG0352; EC 2.5.1.3): DESGI_RS04125 (WP_006521070.1, 219 aa)
  (1) 2-[(2R,5Z)-2-carboxy-4-methylthiazol-5(2H)-ylidene]ethyl phosphate + 4-amino-2-methyl-5-(diphosphooxymethyl)pyrimidine + 2 H(+) = thiamine phosphate + CO2 + diphosphate. (2) 2-(2-carboxy-4-methylthiazol-5-yl)ethyl phosphate + 4-amino-2-methyl-5-(diphosphooxymethyl)pyrimidine + 2 H(+) = thiamine phosphate + CO2 + diphosphate. (3) 4-methyl-5-(2-phosphooxyethyl)-thiazole + 4-amino-2-methyl-5-(diphosphooxymethyl)pyrimidine + H(+) = thiamine phosphate + diphosphate
- ThiI, Adenylyl- and sulfurtransferase ThiI (COG0301; EC 2.8.1.4): DESGI_RS20435 (WP_006521398.1, 394 aa)
  [ThiI sulfur-carrier protein]-S-sulfanyl-L-cysteine + a uridine in tRNA + 2 reduced [2Fe-2S]-[ferredoxin] + ATP + H(+) = [ThiI sulfur-carrier protein]-L-cysteine + a 4-thiouridine in tRNA + 2 oxidized [2Fe-2S]-[ferredoxin] + AMP + diphosphate
- ThiG, Thiazole synthase ThiGH, ThiG subunit (COG2022; EC 2.8.1.10): DESGI_RS04110 (WP_006521067.1, 257 aa)
  [ThiS sulfur-carrier protein]-C-terminal-Gly-aminoethanethioate + 2-iminoacetate + 1-deoxy-D-xylulose 5-phosphate = [ThiS sulfur-carrier protein]-C-terminal Gly-Gly + 2-[(2R,5Z)-2-carboxy-4-methylthiazol-5(2H)-ylidene]ethyl phosphate + 2 H2O + H(+)
- ThiH, 2-iminoacetate synthase ThiH (COG1060; EC 4.1.99.19): DESGI_RS04115 (WP_006521068.1, 367 aa), DESGI_RS04380 (WP_006521120.1, 525 aa), DESGI_RS10070 (WP_006521975.1, 364 aa), DESGI_RS10080 (WP_006521977.1, 365 aa)
  L-tyrosine + S-adenosyl-L-methionine + NADPH = 2-iminoacetate + 4-methylphenol + 5'-deoxyadenosine + L-methionine + NADP(+)
- ThiM, Hydroxyethylthiazole kinase (COG2145; EC 2.7.1.50): DESGI_RS15440 (WP_006524130.1, 202 aa), DESGI_RS20205 (WP_006521447.1, 272 aa)
  5-(2-hydroxyethyl)-4-methylthiazole + ATP = 4-methyl-5-(2-phosphooxyethyl)-thiazole + ADP + H(+)
- ThiN, Thiamine pyrophosphokinase (COG1564; EC 2.7.6.2): DESGI_RS17880 (WP_006520476.1, 212 aa)
  thiamine + ATP = thiamine diphosphate + AMP + H(+)
Not found in this genome: ThiL (COG0611), ThiR (COG1992)

Pathway or system: Thiamine biosynthesis.
